Aminoacyl-tRNA biosynthesis - Chloracidobacterium validum
KEGG pathway cvl00970
Organism: Chloracidobacterium validum (Prokaryotes > Bacteria > Acidobacteriota > Chloracidobacterium)
Derived from the reference map by orthology, which does not show that the pathway is active here.
Class: Genetic Information Processing > Translation

Reactions:
L-Tyrosine => L-Tyrosyl-tRNA(Tyr). ATP + L-Tyrosine + tRNA(Tyr) <=> AMP + Diphosphate + L-Tyrosyl-tRNA(Tyr) (R02918, EC 6.1.1.1). Catalysed by tyrosyl-tRNA synthetase: J8C06_05905.
L-Alanine => L-Alanyl-tRNA. ATP + L-Alanine + tRNA(Ala) <=> AMP + Diphosphate + L-Alanyl-tRNA (R03038, EC 6.1.1.7). Catalysed by alanyl-tRNA synthetase: alaS (J8C06_00080).
L-Arginine => L-Arginyl-tRNA(Arg). ATP + L-Arginine + tRNA(Arg) <=> AMP + Diphosphate + L-Arginyl-tRNA(Arg) (R03646, EC 6.1.1.19). Catalysed by arginyl-tRNA synthetase: argS (J8C06_09815).
L-Asparagine => L-Asparaginyl-tRNA(Asn). ATP + L-Asparagine + tRNA(Asn) <=> AMP + Diphosphate + L-Asparaginyl-tRNA(Asn) (R03648, EC 6.1.1.22). Catalysed by asparaginyl-tRNA synthetase: asnS (J8C06_00050).
L-Asparaginyl-tRNA(Asn) => L-Aspartyl-tRNA(Asn). L-Asparaginyl-tRNA(Asn) + L-Glutamate + Orthophosphate + ADP <=> L-Aspartyl-tRNA(Asn) + L-Glutamine + ATP + H2O (R04212, EC 6.3.5.6). Catalysed by aspartyl-tRNA(Asn)/glutamyl-tRNA(Gln) amidotransferase subunit A: gatA (J8C06_01020); aspartyl-tRNA(Asn)/glutamyl-tRNA(Gln) amidotransferase subunit B: gatB (J8C06_08750); aspartyl-tRNA(Asn)/glutamyl-tRNA(Gln) amidotransferase subunit C: gatC (J8C06_07155).
L-Cysteine => L-Cysteinyl-tRNA(Cys). ATP + L-Cysteine + tRNA(Cys) <=> AMP + Diphosphate + L-Cysteinyl-tRNA(Cys) (R03650, EC 6.1.1.16). Catalysed by cysteinyl-tRNA synthetase: cysS (J8C06_08700).
Glutaminyl-tRNA => L-Glutamyl-tRNA(Gln). Glutaminyl-tRNA + L-Glutamate + Orthophosphate + ADP <=> L-Glutamyl-tRNA(Gln) + L-Glutamine + ATP + H2O (R03905, EC 6.3.5.7). Catalysed by aspartyl-tRNA(Asn)/glutamyl-tRNA(Gln) amidotransferase subunit A: gatA; aspartyl-tRNA(Asn)/glutamyl-tRNA(Gln) amidotransferase subunit B: gatB; aspartyl-tRNA(Asn)/glutamyl-tRNA(Gln) amidotransferase subunit C: gatC.
Glycine => Glycyl-tRNA(Gly). ATP + Glycine + tRNA(Gly) <=> AMP + Diphosphate + Glycyl-tRNA(Gly) (R03654, EC 6.1.1.14). Catalysed by glycyl-tRNA synthetase: J8C06_02570.
L-Histidine => L-Histidyl-tRNA(His). ATP + L-Histidine + tRNA(His) <=> AMP + Diphosphate + L-Histidyl-tRNA(His) (R03655, EC 6.1.1.21). Catalysed by histidyl-tRNA synthetase: J8C06_00355, J8C06_07265.
L-Isoleucine => L-Isoleucyl-tRNA(Ile). ATP + L-Isoleucine + tRNA(Ile) <=> AMP + Diphosphate + L-Isoleucyl-tRNA(Ile) (R03656, EC 6.1.1.5). Catalysed by isoleucyl-tRNA synthetase: ileS (J8C06_09030).
L-Leucine => L-Leucyl-tRNA. ATP + L-Leucine + tRNA(Leu) <=> AMP + Diphosphate + L-Leucyl-tRNA (R03657, EC 6.1.1.4). Catalysed by leucyl-tRNA synthetase: J8C06_09545.
L-Lysine => L-Lysyl-tRNA. ATP + L-Lysine + tRNA(Lys) <=> AMP + Diphosphate + L-Lysyl-tRNA (R03658, EC 6.1.1.6). Catalysed by lysyl-tRNA synthetase, class II: lysS (J8C06_06015).
L-Methionine => L-Methionyl-tRNA. ATP + L-Methionine + tRNA(Met) <=> AMP + Diphosphate + L-Methionyl-tRNA (R03659, EC 6.1.1.10). Catalysed by methionyl-tRNA synthetase: metG (J8C06_01475).
L-Methionyl-tRNA + 10-Formyltetrahydrofolate <=> Tetrahydrofolate + N-Formylmethionyl-tRNA (R03940, EC 2.1.2.9). Catalysed by methionyl-tRNA formyltransferase: fmt (J8C06_08060).
L-Phenylalanine => L-Phenylalanyl-tRNA(Phe). ATP + L-Phenylalanine + tRNA(Phe) <=> AMP + Diphosphate + L-Phenylalanyl-tRNA(Phe) (R03660, EC 6.1.1.20). Catalysed by phenylalanyl-tRNA synthetase alpha chain: pheS (J8C06_02980); phenylalanyl-tRNA synthetase beta chain: J8C06_08770.
L-Proline => L-Prolyl-tRNA(Pro). ATP + L-Proline + tRNA(Pro) <=> AMP + Diphosphate + L-Prolyl-tRNA(Pro) (R03661, EC 6.1.1.15). Catalysed by prolyl-tRNA synthetase: J8C06_08905.
L-Serine => L-Seryl-tRNA(Ser). ATP + L-Serine + tRNA(Ser) <=> AMP + Diphosphate + L-Seryl-tRNA(Ser) (R03662, EC 6.1.1.11). Catalysed by seryl-tRNA synthetase: serS (J8C06_09440).
L-Threonine => L-Threonyl-tRNA(Thr). ATP + L-Threonine + tRNA(Thr) <=> AMP + Diphosphate + L-Threonyl-tRNA(Thr) (R03663, EC 6.1.1.3). Catalysed by threonyl-tRNA synthetase: thrS (J8C06_02055).
L-Tryptophan => L-Tryptophanyl-tRNA(Trp). ATP + L-Tryptophan + tRNA(Trp) <=> AMP + Diphosphate + L-Tryptophanyl-tRNA(Trp) (R03664, EC 6.1.1.2). Catalysed by tryptophanyl-tRNA synthetase: trpS (J8C06_00700).
L-Valine => L-Valyl-tRNA(Val). ATP + L-Valine + tRNA(Val) <=> AMP + Diphosphate + L-Valyl-tRNA(Val) (R03665, EC 6.1.1.9). Catalysed by valyl-tRNA synthetase: J8C06_10840.
L-Aspartate => L-Aspartyl-tRNA(Asp). tRNA(Asp) + L-Aspartate + ATP <=> L-Aspartyl-tRNA(Asp) + Diphosphate + AMP (R05577, EC 6.1.1.12). Catalysed by aspartyl-tRNA synthetase: aspS (J8C06_11700).
L-Glutamate => L-Glutamyl-tRNA(Glu). tRNA(Glu) + L-Glutamate + ATP <=> L-Glutamyl-tRNA(Glu) + Diphosphate + AMP (R05578, EC 6.1.1.17). Catalysed by glutamyl-tRNA synthetase: J8C06_03980.
L-Serine => L-Seryl-tRNA(Sec). ATP + L-Serine + tRNA(Sec) <=> AMP + Diphosphate + L-Seryl-tRNA(Sec) (R08218, EC 6.1.1.11). Catalysed by seryl-tRNA synthetase: serS.
L-Seryl-tRNA(Sec) => L-Selenocysteinyl-tRNA(Sec). L-Seryl-tRNA(Sec) + Selenophosphoric acid <=> L-Selenocysteinyl-tRNA(Sec) + Orthophosphate (R08219, EC 2.9.1.1). Catalysed by L-seryl-tRNA(Ser) seleniumtransferase: J8C06_00690.

Other genes on the map:
J8C06_00410: tRNA-Ala [K14218]
J8C06_04710: tRNA-Ala [K14218]
J8C06_07360: tRNA-Ala [K14218]
J8C06_07520: tRNA-Arg [K14219]
J8C06_08025: tRNA-Arg [K14219]
J8C06_10215: tRNA-Arg [K14219]
J8C06_10525: tRNA-Arg [K14219]
J8C06_12585: tRNA-Arg [K14219]
J8C06_09120: tRNA-Asn [K14220]
J8C06_02915: tRNA-Asp [K14221]
J8C06_05385: tRNA-Cys [K14222]
J8C06_06580: tRNA-Gln [K14223]
J8C06_11015: tRNA-Gln [K14223]
J8C06_06500: tRNA-Glu [K14224]
J8C06_10455: tRNA-Glu [K14224]
J8C06_00660: tRNA-Gly [K14225]
J8C06_00830: tRNA-Gly [K14225]
J8C06_01795: tRNA-Gly [K14225]
J8C06_07060: tRNA-His [K14226]
J8C06_00405: tRNA-Ile [K14227]
J8C06_05530: tRNA-Leu [K14228]
J8C06_10290: tRNA-Leu [K14228]
J8C06_10470: tRNA-Leu [K14228]
J8C06_10520: tRNA-Leu [K14228]
J8C06_10635: tRNA-Leu [K14228]
J8C06_00675: tRNA-Lys [K14229]
J8C06_09025: tRNA-Lys [K14229]
J8C06_09040: tRNA-Met [K14230]
J8C06_09155: tRNA-Met [K14230]
J8C06_09230: tRNA-Ile [K14230]
J8C06_12640: tRNA-Phe [K14231]
J8C06_04405: tRNA-Pro [K14232]
J8C06_12355: tRNA-Pro [K14232]
J8C06_12600: tRNA-Pro [K14232]
J8C06_03780: tRNA-Ser [K14233]
J8C06_03785: tRNA-Ser [K14233]
J8C06_10765: tRNA-Ser [K14233]
J8C06_10970: tRNA-Ser [K14233]
J8C06_01785: tRNA-Thr [K14234]
J8C06_01800: tRNA-Thr [K14234]
J8C06_02935: tRNA-Thr [K14234]
J8C06_01810: tRNA-Trp [K14235]
J8C06_01790: tRNA-Tyr [K14236]
J8C06_02050: tRNA-Val [K14237]
J8C06_02170: tRNA-Val [K14237]
J8C06_02910: tRNA-Val [K14237]
J8C06_04555: tRNA-Sec [K14238]
